A KEGG organism pathway
Organism: Candidatus Nitrosopumilus sediminis (Prokaryotes > Archaea > Nitrososphaerota > Nitrosopumilus)
Derived from the reference map by orthology, which does not show that the pathway is active here.

## Reaction sequence 1 (genes listed for only part of it)
(1) Tetrahydrofolate <=> 5,10-Methylenetetrahydrofolate. 5,10-Methylenetetrahydrofolate + Glycine + H2O <=> Tetrahydrofolate + L-Serine (R00945, EC 2.1.2.1). Catalysed by glycine hydroxymethyltransferase: glyA (NSED_09600).
(2) 5,10-Methylenetetrahydrofolate <=> 5,10-Methenyltetrahydrofolate. 5,10-Methylenetetrahydrofolate + NADP+ <=> 5,10-Methenyltetrahydrofolate + NADPH (R01220, EC 1.5.1.5). Catalysed by methylenetetrahydrofolate dehydrogenase (NADP+) / methenyltetrahydrofolate cyclohydrolase: NSED_06475.
(3) 5,10-Methenyltetrahydrofolate <=> 10-Formyltetrahydrofolate. 5,10-Methenyltetrahydrofolate + H2O <=> 10-Formyltetrahydrofolate + H+ (R01655, EC 3.5.4.9). Catalysed by methylenetetrahydrofolate dehydrogenase (NADP+) / methenyltetrahydrofolate cyclohydrolase: NSED_06475.
(4) 10-Formyltetrahydrofolate <=> Tetrahydrofolate. Reaction R00943. No gene is listed for this step.

## Further reactions
* 5-Methyltetrahydrofolate <=> Tetrahydrofolate. 5-Methyltetrahydrofolate + L-Homocysteine <=> Tetrahydrofolate + L-Methionine (R00946, EC 2.1.1.13). Catalysed by 5-methyltetrahydrofolate--homocysteine methyltransferase: NSED_07100, NSED_07105.
* Folinic acid => 5,10-Methenyltetrahydrofolate. ATP + Folinic acid + H+ <=> ADP + Orthophosphate + 5,10-Methenyltetrahydrofolate (R02301, EC 6.3.3.2). Catalysed by 5-formyltetrahydrofolate cyclo-ligase: NSED_06480.
* 5,10-Methenyltetrahydrofolate => Tetrahydrofolate. 5'-Phosphoribosylglycinamide + 5,10-Methenyltetrahydrofolate + H2O <=> 5'-Phosphoribosyl-N-formylglycinamide + Tetrahydrofolate (R04326, EC 2.1.2.2). Catalysed by phosphoribosylglycinamide formyltransferase 1: NSED_06460.
* 10-Formyltetrahydrofolate => Tetrahydrofolate. 10-Formyltetrahydrofolate + H2O <=> Formate + Tetrahydrofolate (R00944, EC 3.5.1.10). Catalysed by formyltetrahydrofolate deformylase: NSED_00940.
* 10-Formyltetrahydrofolate <=> Tetrahydrofolate. 10-Formyltetrahydrofolate + 5'-Phosphoribosylglycinamide <=> Tetrahydrofolate + 5'-Phosphoribosyl-N-formylglycinamide (R04325, EC 2.1.2.2). Catalysed by phosphoribosylglycinamide formyltransferase 1: NSED_06460.

This pathway is One carbon pool by folate - Candidatus Nitrosopumilus sediminis.
KEGG pathway nir00670
Class: Metabolism > Metabolism of cofactors and vitamins
